A KEGG organism pathway
Organism: Xylophilus sp. GOD-11R (Prokaryotes > Bacteria > Betaproteobacteria > Xylophilus)
Genes are placed on KEGG's reference pathway by orthology. The organism may not use every step.

Reactions
4-Maleylacetoacetate <=> 4-Fumarylacetoacetate (R03181, EC 5.2.1.2). Catalysed by maleylacetoacetate isomerase: maiA (R9X41_05500).
4-Fumarylacetoacetate => Fumarate + Acetoacetate. Acetoacetate + Fumarate <=> 4-Fumarylacetoacetate + H2O (R01364, EC 3.7.1.2). Catalysed by fumarylacetoacetate (FAA) hydrolase: R9X41_21745.
Acrylonitrile => Acrylamide. Acrylamide <=> Acrylonitrile + H2O (R05379, EC 4.2.1.84). Catalysed by nitrile hydratase subunit alpha: R9X41_06340, R9X41_06450, R9X41_15665; nitrile hydratase subunit beta: nthB (R9X41_06335), R9X41_06455, nthB (R9X41_15670).
Acrylamide => Acrylic acid. Acrylic acid + Ammonia <=> Acrylamide + H2O (R05551, EC 3.5.1.4). Catalysed by amidase: R9X41_01875, R9X41_09820, R9X41_15925, R9X41_20190.
2-Hydroxy-6-oxoocta-2,4,7-trienoate => Acrylic acid + 2-Hydroxy-2,4-pentadienoate. 2-Hydroxy-6-oxoocta-2,4,7-trienoate + H2O <=> 2-Hydroxy-2,4-pentadienoate + Acrylic acid (R05362, EC 3.7.1.9). Catalysed by 2-hydroxymuconate-semialdehyde hydrolase: R9X41_02940.
Phenylacetonitrile => 2-Phenylacetamide. Phenylacetonitrile + H2O <=> 2-Phenylacetamide (R07854, EC 4.2.1.84). Catalysed by nitrile hydratase subunit alpha: R9X41_06340, R9X41_06450, R9X41_15665; nitrile hydratase subunit beta: nthB, R9X41_06455.
2-Phenylacetamide => Phenylacetic acid. 2-Phenylacetamide + H2O <=> Phenylacetic acid + Ammonia (R02540, EC 3.5.1.4). Catalysed by amidase: R9X41_01875, R9X41_09820, R9X41_15925, R9X41_20190.
Phenylacetonitrile => Phenylacetic acid. Phenylacetonitrile + 2 H2O <=> Phenylacetic acid + Ammonia (R07855, EC 3.5.5.1). Catalysed by nitrilase: R9X41_15815.

This pathway is Styrene degradation - Xylophilus sp. GOD-11R.
KEGG pathway xyg00643
Class: Metabolism > Xenobiotics biodegradation and metabolism
